Glycerol degradation via glycerol kinase pathway in Corticibacter populi

Class: Polyol metabolism. Proteins placed by automatic annotation (unreviewed entries).

Sub-pathway: sn-glycerol 3-phosphate from glycerol
Step 1 of 1: glycerol kinase (EC 2.7.1.30). Genes: glpK (D8I35_03925, A0A3M6R115)
  glycerol + ATP = sn-glycerol 3-phosphate + ADP + H(+) [RHEA:21644]
